Organism: Aethionema arabicum
Source: PlantRegMap
Method: promoter motif matches that lie in conserved elements or pass the FunTFBS conservation filter

Targets with a functional binding site (FunTFBS) (40):
AA8G00090, AA10G00473, AA8G00258, AA60G00062, AA46G00056, AA21G00417, AA40G00287, AA4G00325, AA8G00259, AA40G00372, AA93G00085, AA17G00021, AA4G00315, AA6G00094, AA31G00338, AA30G00142, AA87G00078, AA37G00092, AA13G00019, AA127G00014, AA30G00224, AA4G00002, AA132G00004, AA26G00527, AA39G00295,
AA93G00012, AA32G00236, AA4G00263, AA37G00091, AA4G00211, AA6G00095, AA32G00390, AA4G00003, AA40G00373, AA137G00003, AA7G00005, AA23G00082, AA32G00975, AA19G00229, AA53G01175

Targets with a motif in a conserved element (865):
AA100G00008, AA101G00004, AA101G00010, AA102G00026, AA102G00056, AA102G00062, AA102G00071, AA102G00106, AA102G00121, AA102G00127, AA102G00228, AA102G00276, AA102G00287, AA1036G00004, AA105G00022, AA105G00023, AA105G00025, AA105G00038, AA109G00007, AA10G00018, AA10G00025, AA10G00047, AA10G00063, AA10G00083, AA10G00136,
AA10G00153, AA10G00167, AA10G00168, AA10G00204, AA10G00208, AA10G00246, AA10G00290, AA10G00291, AA10G00328, AA10G00337, AA10G00342, AA10G00343, AA10G00359, AA10G00372, AA10G00392, AA10G00408, AA10G00462, AA10G00470, AA10G00483, AA112G00003, AA114G00009, AA118G00008, AA118G00043, AA118G00055, AA118G00074,
AA11G00036, AA11G00044, AA11G00046, AA11G00077, AA11G00091, AA11G00092, AA11G00098, AA123G00026, AA123G00061, AA123G00077, AA123G00098, AA123G00112, AA123G00158, AA123G00173, AA127G00006, AA12G00063, AA12G00075, AA12G00148, AA12G00162, AA12G00173, AA131G00008, AA134G00018, AA13G00045, AA13G00046, AA13G00055,
AA13G00060, AA13G00068, AA13G00073, AA13G00089, AA13G00091, AA13G00124, AA13G00136, AA148G00002, AA14G00007, AA14G00010, AA14G00012, AA150G00002, AA150G00004, AA151G00009, AA156G00001, AA15G00022, AA15G00023, AA15G00139, AA15G00147, AA15G00169, AA15G00173, AA15G00256, AA15G00283, AA168G00008, AA168G00009,
AA168G00039, AA16G00076, AA16G00084, AA16G00085, AA176G00005, AA17G00042, AA17G00095, AA17G00107, AA17G00126, AA182G00001, AA184G00003, AA184G00004, AA18G00010, AA18G00056, AA18G00144, AA18G00146, AA18G00162, AA18G00214, AA198G00003, AA198G00004, AA198G00024, AA19G00003, AA19G00033, AA19G00038, AA19G00079,
AA19G00093, AA19G00113, AA19G00116, AA19G00121, AA19G00168, AA19G00169, AA19G00203, AA19G00227, AA19G00272, AA19G00315, AA19G00317, AA19G00325, AA19G00333, AA19G00347, AA19G00367, AA19G00371, AA1G00015, AA1G00109, AA1G00110, AA1G00111, AA1G00112, AA1G00114, AA1G00142, AA209G00005, AA20G00009,
AA20G00072, AA20G00100, AA20G00127, AA20G00130, AA20G00134, AA216G00006, AA21G00021, AA21G00057, AA21G00100, AA21G00111, AA21G00112, AA21G00205, AA21G00225, AA21G00246, AA21G00280, AA21G00290, AA21G00295, AA21G00347, AA21G00475, AA21G00476, AA21G00482, AA21G00483, AA21G00560, AA21G00562, AA21G00569,
AA228G00020, AA22G00003, AA22G00076, AA22G00112, AA231G00010, AA23G00014, AA23G00034, AA23G00098, AA24G00001, AA24G00047, AA25G00035, AA25G00040, AA25G00052, AA25G00162, AA263G00008, AA26G00007, AA26G00028, AA26G00052, AA26G00092, AA26G00104, AA26G00130, AA26G00131, AA26G00150, AA26G00161, AA26G00165,
AA26G00213, AA26G00249, AA26G00258, AA26G00262, AA26G00318, AA26G00378, AA26G00394, AA26G00410, AA26G00438, AA26G00477, AA26G00479, AA26G00502, AA26G00511, AA26G00568, AA26G00575, AA26G00584, AA26G00587, AA26G00595, AA26G00596, AA26G00604, AA26G00605, AA26G00619, AA26G00656, AA26G00663, AA26G00664,
AA26G00665, AA26G00666, AA26G00675, AA26G00744, AA26G00771, AA26G00780, AA26G00788, AA26G00789, AA271G00008, AA273G00001, AA27G00026, AA27G00036, AA27G00198, AA288G00002, AA295G00001, AA296G00005, AA29G00042, AA29G00072, AA29G00076, AA29G00086, AA29G00099, AA29G00100, AA29G00102, AA29G00108, AA29G00114,
AA29G00139, AA29G00156, AA29G00170, AA29G00204, AA29G00213, AA29G00214, AA29G00216, AA29G00236, AA29G00258, AA29G00280, AA29G00281, AA29G00313, AA29G00319, AA2G00016, AA2G00035, AA2G00087, AA2G00093, AA2G00102, AA2G00109, AA2G00150, AA2G00188, AA2G00215, AA2G00218, AA2G00229, AA30G00072,
AA30G00076, AA30G00077, AA30G00123, AA30G00147, AA30G00175, AA30G00177, AA30G00182, AA30G00185, AA30G00187, AA30G00199, AA30G00278, AA30G00299, AA30G00307, AA30G00347, AA30G00365, AA312G00001, AA314G00003, AA31G00041, AA31G00048, AA31G00069, AA31G00072, AA31G00095, AA31G00097, AA31G00098, AA31G00101,
AA31G00106, AA31G00116, AA31G00164, AA31G00183, AA31G00215, AA31G00216, AA31G00231, AA31G00233, AA31G00281, AA31G00282, AA31G00289, AA31G00290, AA31G00305, AA31G00341, AA31G00346, AA31G00368, AA31G00379, AA31G00389, AA31G00407, AA31G00421, AA31G00425, AA31G00431, AA31G00436, AA31G00437, AA31G00456,
AA31G00462, AA31G00463, AA31G00539, AA31G00551, AA31G00603, AA31G00640, AA31G00645, AA31G00659, AA31G00663, AA31G00664, AA31G00730, AA31G00740, AA31G00756, AA31G00765, AA31G00779, AA31G00792, AA31G00816, AA31G00846, AA31G00853, AA31G00860, AA31G00862, AA326G00006, AA32G00062, AA32G00063, AA32G00064,
AA32G00065, AA32G00066, AA32G00067, AA32G00068, AA32G00069, AA32G00070, AA32G00071, AA32G00072, AA32G00076, AA32G00099, AA32G00100, AA32G00101, AA32G00187, AA32G00214, AA32G00215, AA32G00240, AA32G00248, AA32G00265, AA32G00316, AA32G00345, AA32G00358, AA32G00368, AA32G00414, AA32G00451, AA32G00485,
AA32G00496, AA32G00504, AA32G00519, AA32G00530, AA32G00537, AA32G00541, AA32G00603, AA32G00611, AA32G00685, AA32G00723, AA32G00733, AA32G00740, AA32G00741, AA32G00760, AA32G00761, AA32G00762, AA32G00763, AA32G00785, AA32G00814, AA32G00815, AA32G00816, AA32G00817, AA32G00818, AA32G00819, AA32G00820,
AA32G00821, AA32G00822, AA32G00823, AA32G00867, AA32G00904, AA32G00927, AA32G00942, AA32G00991, AA32G01003, AA32G01004, AA32G01012, AA32G01017, AA32G01062, AA32G01077, AA32G01086, AA32G01123, AA32G01168, AA32G01180, AA32G01185, AA32G01192, AA332G00001, AA334G00001, AA33G00034, AA33G00038, AA33G00053,
AA33G00058, AA33G00066, AA33G00087, AA33G00127, AA33G00128, AA33G00129, AA33G00136, AA33G00137, AA33G00142, AA33G00185, AA33G00224, AA33G00235, AA33G00249, AA33G00250, AA33G00311, AA34G00038, AA34G00049, AA35G00001, AA35G00048, AA35G00049, AA35G00060, AA35G00076, AA36G00029, AA37G00029, AA37G00051,
AA37G00053, AA37G00098, AA37G00145, AA38G00059, AA38G00075, AA38G00095, AA38G00096, AA394G00010, AA394G00011, AA39G00102, AA39G00147, AA39G00159, AA39G00198, AA39G00199, AA39G00251, AA39G00253, AA39G00269, AA39G00329, AA39G00336, AA39G00367, AA39G00368, AA39G00379, AA39G00455, AA39G00481, AA39G00500,
AA39G00550, AA39G00644, AA39G00658, AA39G00668, AA39G00669, AA39G00695, AA39G00713, AA39G00764, AA39G00765, AA39G00769, AA39G00780, AA39G00787, AA39G00795, AA3G00027, AA3G00085, AA3G00107, AA3G00111, AA3G00180, AA3G00196, AA3G00258, AA3G00282, AA40G00040, AA40G00044, AA40G00055, AA40G00085,
AA40G00086, AA40G00129, AA40G00155, AA40G00207, AA40G00216, AA40G00218, AA40G00251, AA40G00289, AA40G00292, AA40G00366, AA40G00375, AA40G00414, AA40G00475, AA40G00476, AA40G00482, AA40G00486, AA40G00491, AA40G00495, AA40G00532, AA40G00617, AA40G00618, AA40G00652, AA41G00005, AA41G00006, AA41G00023,
AA428G00003, AA43G00001, AA43G00002, AA43G00003, AA44G00025, AA44G00057, AA44G00136, AA44G00151, AA44G00152, AA44G00182, AA44G00223, AA44G00234, AA44G00252, AA44G00259, AA44G00275, AA44G00299, AA44G00302, AA44G00337, AA44G00380, AA44G00435, AA44G00449, AA44G00477, AA44G00565, AA44G00578, AA44G00594,
AA44G00622, AA44G00629, AA44G00701, AA44G00705, AA44G00718, AA44G00719, AA44G00727, AA455G00001, AA45G00004, AA45G00033, AA46G00051, AA46G00058, AA46G00117, AA46G00125, AA46G00145, AA46G00219, AA476G00001, AA48G00019, AA4G00038, AA4G00063, AA4G00077, AA4G00078, AA4G00085, AA4G00135, AA4G00156,
AA4G00158, AA4G00160, AA4G00174, AA4G00177, AA4G00181, AA4G00248, AA4G00269, AA4G00282, AA4G00284, AA4G00296, AA50G00024, AA529G00004, AA52G00039, AA53G00004, AA53G00005, AA53G00043, AA53G00208, AA53G00224, AA53G00231, AA53G00315, AA53G00316, AA53G00329, AA53G00360, AA53G00361, AA53G00424,
AA53G00428, AA53G00459, AA53G00519, AA53G00541, AA53G00560, AA53G00570, AA53G00572, AA53G00578, AA53G00608, AA53G00622, AA53G00624, AA53G00625, AA53G00630, AA53G00654, AA53G00657, AA53G00696, AA53G00704, AA53G00705, AA53G00734, AA53G00735, AA53G00747, AA53G00782, AA53G00783, AA53G00828, AA53G00855,
AA53G00857, AA53G00870, AA53G00871, AA53G00874, AA53G00922, AA53G00933, AA53G01030, AA53G01060, AA53G01123, AA53G01279, AA53G01280, AA53G01303, AA53G01329, AA53G01335, AA53G01336, AA53G01403, AA53G01406, AA53G01412, AA54G00043, AA54G00045, AA54G00063, AA54G00071, AA54G00085, AA54G00106, AA54G00182,
AA54G00190, AA54G00195, AA54G00274, AA54G00306, AA54G00307, AA54G00312, AA54G00342, AA54G00422, AA55G00047, AA55G00067, AA56G00004, AA56G00038, AA57G00025, AA57G00026, AA57G00175, AA57G00178, AA57G00213, AA57G00219, AA57G00240, AA57G00243, AA57G00244, AA57G00248, AA57G00249, AA57G00284, AA57G00298,
AA57G00351, AA57G00362, AA57G00392, AA57G00432, AA586G00001, AA5G00039, AA5G00051, AA5G00092, AA5G00124, AA5G00156, AA5G00168, AA5G00181, AA5G00208, AA5G00238, AA5G00239, AA5G00243, AA60G00022, AA60G00050, AA60G00051, AA60G00060, AA60G00061, AA60G00064, AA60G00082, AA60G00119, AA60G00174,
AA60G00175, AA60G00177, AA60G00203, AA60G00238, AA60G00287, AA60G00291, AA61G00045, AA61G00066, AA61G00067, AA61G00085, AA61G00086, AA61G00123, AA61G00152, AA61G00248, AA61G00251, AA61G00252, AA61G00286, AA61G00291, AA61G00334, AA61G00352, AA61G00490, AA61G00499, AA61G00522, AA61G00548, AA61G00565,
AA61G00580, AA61G00596, AA61G00609, AA61G00610, AA61G00615, AA61G00661, AA61G00668, AA62G00022, AA62G00025, AA62G00026, AA62G00027, AA62G00028, AA62G00029, AA62G00030, AA62G00031, AA62G00032, AA62G00033, AA62G00034, AA62G00035, AA62G00036, AA63G00003, AA63G00029, AA63G00033, AA65G00017, AA65G00028,
AA65G00051, AA65G00061, AA65G00083, AA65G00101, AA65G00124, AA65G00152, AA65G00183, AA65G00198, AA65G00253, AA65G00295, AA65G00296, AA65G00325, AA65G00371, AA679G00001, AA67G00004, AA693G00002, AA6G00127, AA6G00129, AA6G00233, AA6G00255, AA6G00270, AA6G00308, AA6G00320, AA70G00004, AA70G00030,
AA72G00018, AA74G00002, AA74G00007, AA74G00013, AA74G00031, AA75G00002, AA75G00037, AA75G00048, AA77G00023, AA77G00037, AA79G00010, AA79G00014, AA79G00032, AA79G00043, AA79G00044, AA7G00014, AA7G00018, AA7G00039, AA7G00067, AA7G00102, AA7G00115, AA7G00144, AA80G00004, AA80G00011, AA81G00016,
AA81G00031, AA81G00051, AA81G00064, AA83G00008, AA87G00006, AA87G00009, AA87G00082, AA87G00089, AA87G00091, AA87G00098, AA87G00099, AA87G00127, AA87G00134, AA87G00225, AA87G00226, AA87G00229, AA87G00258, AA87G00289, AA87G00292, AA87G00374, AA89G00022, AA89G00032, AA8G00008, AA8G00010, AA8G00020,
AA8G00021, AA8G00038, AA8G00067, AA8G00088, AA8G00093, AA8G00135, AA8G00177, AA8G00192, AA8G00218, AA8G00230, AA8G00231, AA8G00234, AA8G00241, AA8G00257, AA8G00280, AA8G00327, AA8G00365, AA90G00033, AA91G00011, AA93G00030, AA93G00057, AA93G00107, AA93G00175, AA93G00205, AA93G00235,
AA96G00011, AA96G00032, AA96G00059, AA96G00090, AA96G00120, AA96G00130, AA97G00025, AA97G00036, AA99G00009, AA99G00016, AA9G00010, AA9G00064, AA9G00085, AA9G00123, AA9G00205

Regulon: AA127G00016 targets
